# Vesicle trafficking > post-Golgi trafficking > clathrin coated vesicle (CCV) machinery > CCV accessory factor activities > adaptor protein (ECA1/2)

Organism: Setaria italica
Source: MapMan bin assignment (PLAZA 5.0)

Genes assigned to this bin (6):
- Seita.4G188600
- Seita.4G242800
- Seita.5G282100
- Seita.3G235800
- Seita.1G068000
- Seita.3G159400

Identifier: 22.3.1.8.2
Parent bin: Vesicle trafficking > post-Golgi trafficking > clathrin coated vesicle (CCV) machinery > CCV accessory factor activities
